A KEGG organism pathway
Organism: Corynebacterium liangguodongii (Prokaryotes > Bacteria > Actinomycetota > Corynebacterium)
The steps and any description are KEGG's general ones. This genome's genes are matched to them by orthology.

Reaction sequence 1:
1. Acetyl-CoA + Oxaloacetate <=> Citrate. Citrate + CoA <=> Acetyl-CoA + H2O + Oxaloacetate (R00351, EC 2.3.3.1). Catalysed by citrate synthase: C3E79_03260.
2. Citrate <=> cis-Aconitate. Citrate <=> cis-Aconitate + H2O (R01325, EC 4.2.1.3). Catalysed by aconitate hydratase: acnA (C3E79_05690).
3. cis-Aconitate <=> Isocitrate. Isocitrate <=> cis-Aconitate + H2O (R01900, EC 4.2.1.3). Catalysed by aconitate hydratase: acnA.
4. Isocitrate => Glyoxylate. Isocitrate <=> Succinate + Glyoxylate (R00479, EC 4.1.3.1). Catalysed by isocitrate/methylisocitrate lyase: C3E79_10870.
5. Acetyl-CoA + Glyoxylate <=> (S)-Malate. (S)-Malate + CoA <=> Acetyl-CoA + H2O + Glyoxylate (R00472, EC 2.3.3.9). Catalysed by malate synthase: C3E79_10865.
6. (S)-Malate <=> Oxaloacetate. (S)-Malate + NAD+ <=> Oxaloacetate + NADH + H+ (R00342, EC 1.1.1.37). Catalysed by malate dehydrogenase: C3E79_08535.

Further reactions:
Acetyl-CoA => Acetoacetyl-CoA. 2 Acetyl-CoA <=> CoA + Acetoacetyl-CoA (R00238, EC 2.3.1.9). Catalysed by acetyl-CoA C-acetyltransferase: C3E79_03735, C3E79_07770, C3E79_08515, C3E79_11020.
Propanoyl-CoA => (S)-Methylmalonyl-CoA. ATP + Propanoyl-CoA + HCO3- <=> ADP + Orthophosphate + (S)-Methylmalonyl-CoA (R01859, EC 6.4.1.3). Catalysed by acetyl-CoA/propionyl-CoA/long-chain acyl-CoA carboxylase, biotin carboxylase, biotin carboxyl carrier protein: C3E79_02525, C3E79_03655; propionyl-CoA/long-chain acyl-CoA carboxylase carboxyl transferase subunit: C3E79_02560, C3E79_02630; acyl-CoA carboxylase epsilon subunit: C3E79_02555.
2-Phosphoglycolate => Glycolate. 2-Phosphoglycolate + H2O <=> Glycolate + Orthophosphate (R01334, EC 3.1.3.18). Catalysed by phosphoglycolate phosphatase: C3E79_07910.
Hydrogen peroxide => Oxygen. 2 Hydrogen peroxide <=> Oxygen + 2 H2O (R00009, EC 1.11.1.6). Catalysed by catalase: C3E79_00830.
Glycine => L-Serine. 5,10-Methylenetetrahydrofolate + Glycine + H2O <=> Tetrahydrofolate + L-Serine (R00945, EC 2.1.2.1). Catalysed by glycine hydroxymethyltransferase: C3E79_03900.
Glycine => Ammonia. Glycine + Tetrahydrofolate + NAD+ <=> 5,10-Methylenetetrahydrofolate + Ammonia + CO2 + NADH + H+ (R01221, EC 1.4.1.27). Catalysed by glycine cleavage system P protein (glycine dehydrogenase): gcvP (C3E79_07735); dihydrolipoyl dehydrogenase: lpdA (C3E79_01145); glycine cleavage system T protein (aminomethyltransferase): gcvT (C3E79_07740); glycine cleavage system H protein: gcvH (C3E79_07745).
2-Oxoglutarate + Glyoxylate => 2-Hydroxy-3-oxoadipate. 2-Hydroxy-3-oxoadipate + CO2 <=> 2-Oxoglutarate + Glyoxylate (R00474, EC 2.2.1.5). Catalysed by multifunctional 2-oxoglutarate metabolism enzyme: kgd (C3E79_04305).
L-Glutamate => L-Glutamine. ATP + L-Glutamate + Ammonia <=> ADP + Orthophosphate + L-Glutamine (R00253, EC 6.3.1.2). Catalysed by glutamine synthetase: glnA (C3E79_02585), glnA (C3E79_07795), C3E79_07845.
D-Glycerate => 2-Phospho-D-glycerate. D-Glycerate + ATP <=> 2-Phospho-D-glycerate + ADP (R08572, EC 2.7.1.165). Catalysed by glycerate 2-kinase: C3E79_07105.
Acetate => Acetyl-CoA. ATP + Acetate + CoA <=> AMP + Diphosphate + Acetyl-CoA (R00235, EC 6.2.1.1). Catalysed by acetyl-CoA synthetase: C3E79_03750.
N-Formylderivatives => Formate. Formamide + H2O <=> Formate + Ammonia (R00524, EC 3.5.1.49). Catalysed by formamidase: C3E79_08055.

The pathway described above: Glyoxylate and dicarboxylate metabolism - Corynebacterium liangguodongii
KEGG pathway clia00630
Class: Metabolism > Carbohydrate metabolism

Modules complete in this genome:
Glyoxylate cycle (M00012)
Glycine cleavage system (M00621)
